A KEGG organism pathway
Organism: Rosistilla ulvae (Prokaryotes > Bacteria > Planctomycetota > Rosistilla)
Genes are placed on KEGG's reference pathway by orthology. The organism may not use every step.

## Reactions
  Sulfatide => Galactosylceramide. Sulfatide + H2O <=> Galactosylceramide + Sulfate (R04856, EC 3.1.6.1). Catalysed by arylsulfatase: atsA_14 (EC9_23800), atsA_11 (EC9_22130), betC_8 (EC9_32650), atsA_8 (EC9_14350).
  GM4 => Galactosylceramide. Galactosylceramide + N-Acetylneuraminate <=> GM4 + H2O (R04018, EC 3.2.1.18). Catalysed by sialidase-1: nedA_2 (EC9_21470), nedA_3 (EC9_26720), nedA_1 (EC9_08210).
  GM3 => Lactosylceramide. Lactosylceramide + N-Acetylneuraminate <=> GM3 + H2O (R03491, EC 3.2.1.18). Catalysed by sialidase-1: nedA_2, nedA_3, nedA_1.

Name of this pathway: Sphingolipid metabolism - Rosistilla ulvae
KEGG pathway ruv00600
Class: Metabolism > Lipid metabolism
